A KEGG organism pathway
Organism: Comamonas endophytica (Prokaryotes > Bacteria > Betaproteobacteria > Comamonas)
Derived from the reference map by orthology, which does not show that the pathway is active here.

## Reaction sequence 1
Step 1: D-Fructose 6-phosphate <=> D-Mannose 6-phosphate. D-Mannose 6-phosphate <=> D-Fructose 6-phosphate (R00772, EC 5.3.1.8). Catalysed by mannose-1-phosphate guanylyltransferase / mannose-6-phosphate isomerase: M9799_08365.
Step 2: D-Mannose 6-phosphate <=> D-Mannose 1-phosphate (R01818, EC 5.4.2.8). Catalysed by phosphomannomutase: M9799_08315, M9799_16255.
Step 3: D-Mannose 1-phosphate => GDP-mannose. GTP + D-Mannose 1-phosphate <=> Diphosphate + GDP-mannose (R00885, EC 2.7.7.13). Catalysed by mannose-1-phosphate guanylyltransferase / mannose-6-phosphate isomerase: M9799_08365.

## Reaction sequence 2
Step 1: GDP-mannose => GDP-4-dehydro-6-deoxy-D-mannose. GDP-mannose <=> GDP-4-dehydro-6-deoxy-D-mannose + H2O (R00888, EC 4.2.1.47). Catalysed by GDPmannose 4,6-dehydratase: gmd (M9799_08320).
Step 2: GDP-4-dehydro-6-deoxy-D-mannose => GDP-6-deoxy-D-talose. GDP-6-deoxy-D-talose + NAD+ <=> GDP-4-dehydro-6-deoxy-D-mannose + NADH + H+ (R03396, EC 1.1.1.135). Catalysed by GDP-6-deoxy-D-talose 4-dehydrogenase: M9799_08310. Alternatively: GDP-6-deoxy-D-talose + NADP+ <=> GDP-4-dehydro-6-deoxy-D-mannose + NADPH + H+ (R03398, EC 1.1.1.135). Catalysed by GDP-6-deoxy-D-talose 4-dehydrogenase: M9799_08310.

## Further reactions
  D-Fructose 6-phosphate => D-Fructose 1,6-bisphosphate. ATP + D-Fructose 6-phosphate <=> ADP + D-Fructose 1,6-bisphosphate (R00756, EC 2.7.1.11). Catalysed by ATP-dependent phosphofructokinase / diphosphate-dependent phosphofructokinase: M9799_12345.
  D-Fructose 1,6-bisphosphate => D-Fructose 6-phosphate. D-Fructose 1,6-bisphosphate + H2O <=> D-Fructose 6-phosphate + Orthophosphate (R00762, EC 3.1.3.11). Catalysed by fructose-1,6-bisphosphatase I: M9799_15300.
  D-Fructose 6-phosphate <=> D-Fructose 1,6-bisphosphate. Diphosphate + D-Fructose 6-phosphate <=> Orthophosphate + D-Fructose 1,6-bisphosphate (R00764, EC 2.7.1.90). Catalysed by ATP-dependent phosphofructokinase / diphosphate-dependent phosphofructokinase: M9799_12345.
  D-Fructose 1,6-bisphosphate <=> D-Glyceraldehyde 3-phosphate. D-Fructose 1,6-bisphosphate <=> Glycerone phosphate + D-Glyceraldehyde 3-phosphate (R01068, EC 4.1.2.13). Catalysed by fructose-bisphosphate aldolase, class II: fba (M9799_09135).
  D-Glyceraldehyde 3-phosphate <=> Glycerone phosphate (R01015, EC 5.3.1.1). Catalysed by triosephosphate isomerase (TIM): tpiA (M9799_03955).
  D-Fructose 1-phosphate <=> Glycerone phosphate + D-Glyceraldehyde (R02568, EC 4.1.2.13). Catalysed by fructose-bisphosphate aldolase, class II: fba.
  D-Sorbitol <=> D-Fructose. D-Sorbitol + NAD+ <=> D-Fructose + NADH + H+ (R00875, EC 1.1.1.14). Catalysed by L-iditol 2-dehydrogenase: M9799_07820.

This pathway is Fructose and mannose metabolism - Comamonas endophytica.
KEGG pathway cenp00051
Class: Metabolism > Carbohydrate metabolism

## Modules complete in this genome
  GDP-Man biosynthesis, Fru-6P => GDP-Man (M01000)
  GDP-6-deoxy-Tal biosynthesis, GDP-Man => GDP-6-deoxy-Tal (M01019)
